# Lysine biosynthesis - Thermotomaculum hydrothermale
KEGG pathway thyd00300
Organism: Thermotomaculum hydrothermale (Prokaryotes > Bacteria > Acidobacteriota > Thermotomaculum)
Projected from a reference pathway through KEGG orthologs, so not all of it need apply to this organism.
Class: Metabolism > Amino acid metabolism

Reactions:
LL-2,6-Diaminoheptanedioate <=> meso-2,6-Diaminoheptanedioate (R02735, EC 5.1.1.7). Catalysed by diaminopimelate epimerase: dapF (TTHT_0329).
N-Succinyl-LL-2,6-diaminoheptanedioate => LL-2,6-Diaminoheptanedioate. N-Succinyl-LL-2,6-diaminoheptanedioate + H2O <=> Succinate + LL-2,6-Diaminoheptanedioate (R02734, EC 3.5.1.18). Catalysed by succinyl-diaminopimelate desuccinylase: dapE (TTHT_1877).
meso-2,6-Diaminoheptanedioate => UDP-N-acetylmuramoyl-L-alanyl-gamma-D-glutamyl-meso-2,6-diaminopimelate. ATP + UDP-N-acetylmuramoyl-L-alanyl-D-glutamate + meso-2,6-Diaminoheptanedioate <=> ADP + Orthophosphate + UDP-N-acetylmuramoyl-L-alanyl-gamma-D-glutamyl-meso-2,6-diaminopimelate (R02788, EC 6.3.2.13). Catalysed by UDP-N-acetylmuramoyl-L-alanyl-D-glutamate--2,6-diaminopimelate ligase: murE (TTHT_1286).
UDP-N-acetylmuramoyl-L-alanyl-gamma-D-glutamyl-meso-2,6-diaminopimelate => UDP-N-acetylmuramoyl-L-alanyl-D-glutamyl-6-carboxy-L-lysyl-D-alanyl-D-alanine. ATP + UDP-N-acetylmuramoyl-L-alanyl-gamma-D-glutamyl-meso-2,6-diaminopimelate + D-Alanyl-D-alanine <=> ADP + Orthophosphate + UDP-N-acetylmuramoyl-L-alanyl-D-glutamyl-6-carboxy-L-lysyl-D-alanyl-D-alanine (R04617, EC 6.3.2.10). Catalysed by UDP-N-acetylmuramoyl-tripeptide--D-alanyl-D-alanine ligase: murF (TTHT_1285).
